L-isoleucine biosynthesis in Prevotella vespertina

Class: Amino-acid biosynthesis. Proteins placed by automatic annotation (unreviewed entries).

Sub-pathway: L-isoleucine from 2-oxobutanoate
Step 4 of 4: branched-chain-amino-acid transaminase (EC 2.6.1.42). Genes: F0475_05830 (A0A7C9HDZ2)
  L-isoleucine + 2-oxoglutarate = (S)-3-methyl-2-oxopentanoate + L-glutamate [RHEA:24801]
  L-leucine + 2-oxoglutarate = 4-methyl-2-oxopentanoate + L-glutamate [RHEA:18321]
  L-valine + 2-oxoglutarate = 3-methyl-2-oxobutanoate + L-glutamate [RHEA:24813]
